One subsystem of Gut microbiome atlas model msp_0547, a genome-scale metabolic model of unclassified Prevotellaceae (metagenomic species pangenome msp_0547): 12 reactions.
The model file names no subsystems; reactions are grouped by the subsystem or pathway that their identifiers have in BiGG, VMH, KEGG or MetaCyc, so a group may be only a fragment of its pathway.

1. L-Glutamate:NADP+ oxidoreductase (deaminating), EC 1.4.1.3, 1.4.1.4
   NADPH + NH3 + 2-Oxoglutarate + H+ → H2O + NADP + L-Glutamate  (cytosol)

2. L-Glutamate:ammonia ligase (ADP-forming), EC 6.3.1.2
   ATP + NH3 + L-Glutamate → ADP + Phosphate + L-Glutamine + H+  (cytosol)

3. L-Glutamate:NADP+ oxidoreductase (transaminating), EC 1.4.1.13
   NADPH + 2-Oxoglutarate + L-Glutamine + H+ → NADP + 2 L-Glutamate  (cytosol)

4. L-Aspartate:2-oxoglutarate aminotransferase, EC 2.6.1.1
   2-Oxoglutarate + L-Aspartate ⇌ L-Glutamate + Oxaloacetate  (cytosol)

5. 4-Aminobutanoate:2-oxoglutarate aminotransferase, EC 2.6.1.19
   2-Oxoglutarate + GABA ⇌ L-Glutamate + 4-Oxobutanoate  (cytosol)

6. L-Glutamine amidohydrolase, EC 3.5.1.2, 3.5.1.38, 6.3.5.5
   H2O + L-Glutamine → NH3 + L-Glutamate  (cytosol)

7. L-aspartate:L-glutamine amido-ligase (AMP-forming), EC 6.3.5.4
   H2O + ATP + L-Aspartate + L-Glutamine → PPi + AMP + L-Glutamate + L-Asparagine  (cytosol)

8. L-Asparagine amidohydrolase, EC 3.5.1.1, 3.5.1.38
   H2O + L-Asparagine → NH3 + L-Aspartate  (cytosol)

9. L-Aspartic acid:oxygen oxidoreductase (deaminating), EC 1.4.3.2, 1.4.3.16
   H2O + O2 + L-Aspartate → NH3 + H2O2 + Oxaloacetate  (cytosol)

10. L-Aspartate:ammonia ligase (AMP-forming), EC 6.3.1.1
   ATP + NH3 + L-Aspartate → PPi + AMP + L-Asparagine  (cytosol)

11. L-Citrulline:L-aspartate ligase (AMP-forming), EC 6.3.4.5
   ATP + L-Aspartate + Citrulline ⇌ PPi + AMP + L-Argininosuccinate  (cytosol)

12. N-(L-Argininosuccinate) arginie-lyase, EC 4.3.2.1
   L-Argininosuccinate → L-Arginine + Fumarate  (cytosol)

Subsystem: Alanine, aspartate and glutamate metabolism